# alpha-Linolenic acid metabolism - Affinundibacterium cyanobacteriorum
KEGG pathway ucy00592
Organism: Affinundibacterium cyanobacteriorum (Prokaryotes > Bacteria > Betaproteobacteria > Affinundibacterium)
Genes are placed on KEGG's reference pathway by orthology. The organism may not use every step.
Only part of this genome's gene assignments is listed here.
Class: Metabolism > Lipid metabolism

## Reactions
* 3-Oxo-OPC8-CoA => OPC6-CoA. OPC6-CoA + Acetyl-CoA <=> CoA + 3-Oxo-OPC8-CoA (R07891, EC 2.3.1.16). Catalysed by acetyl-CoA acyltransferase: RF679_15355.
* 3-Oxo-OPC6-CoA => OPC4-CoA. OPC4-CoA + Acetyl-CoA <=> CoA + 3-Oxo-OPC6-CoA (R07895, EC 2.3.1.16). Catalysed by acetyl-CoA acyltransferase: RF679_15355.
* 3-Oxo-OPC4-CoA => (+)-7-Isojasmonic acid CoA. (+)-7-Isojasmonic acid CoA + Acetyl-CoA <=> CoA + 3-Oxo-OPC4-CoA (R07899, EC 2.3.1.16). Catalysed by acetyl-CoA acyltransferase: RF679_15355.
